Organism: Pseudacidovorax intermedius. Proteins placed by automatic annotation (unreviewed entries).

Sub-pathway: 2-oxobutanoate from L-threonine
Step 1 of 1: threonine ammonia-lyase (EC 4.3.1.19). Genes: ilvA (NS331_13920, A0A147GS99), ilvA (DFR41_10250, A0A370FJU2)
  L-threonine = 2-oxobutanoate + NH4(+) [RHEA:22108]

Sub-pathway: L-isoleucine from 2-oxobutanoate
Step 1 of 4: acetolactate synthase (EC 2.2.1.6). Genes: NS331_24595 (A0A147GL85), NS331_24590 (A0A147GLG0), DFR41_1108 (A0A370F7X9)
  2 pyruvate + H(+) = (2S)-2-acetolactate + CO2 [RHEA:25249]
Step 2 of 4: ketol-acid reductoisomerase (NADP(+)) (EC 1.1.1.86); ketol-acid reductoisomerase [NAD(P)(+)] (EC 1.1.1.383). Genes: ilvC (NS331_24585, A0A147GLS4), ilvC (DFR41_11010, A0A370F9I1)
  (2R)-2,3-dihydroxy-3-methylbutanoate + NADP(+) = (2S)-2-acetolactate + NADPH + H(+) [RHEA:22068]
  (2R,3R)-2,3-dihydroxy-3-methylpentanoate + NADP(+) = (S)-2-ethyl-2-hydroxy-3-oxobutanoate + NADPH + H(+) [RHEA:13493]
Step 3 of 4: dihydroxy-acid dehydratase (EC 4.2.1.9). Genes: ilvD (NS331_14590, A0A147GRV7), ilvD (DFR41_1143, A0A370F4Y2), ilvD (DFR41_11189, A0A370F8W6)
  (2R)-2,3-dihydroxy-3-methylbutanoate = 3-methyl-2-oxobutanoate + H2O [RHEA:24809]
  (2R,3R)-2,3-dihydroxy-3-methylpentanoate = (S)-3-methyl-2-oxopentanoate + H2O [RHEA:27694]
Step 3 of 4: dihydroxy-acid dehydratase (EC 4.2.1.9). Genes: ilvD (NS331_21235, A0A147GND1), ilvD (DFR41_10927, A0A370FAK8)
  (2R,3R)-2,3-dihydroxy-3-methylpentanoate = (S)-3-methyl-2-oxopentanoate + H2O [RHEA:27694]
  (2R)-2,3-dihydroxy-3-methylbutanoate = 3-methyl-2-oxobutanoate + H2O [RHEA:24809]
Step 4 of 4: branched-chain-amino-acid transaminase (EC 2.6.1.42). Genes: ilvE (NS331_16355, A0A147GQV1)
  L-leucine + 2-oxoglutarate = 4-methyl-2-oxopentanoate + L-glutamate [RHEA:18321]
  L-valine + 2-oxoglutarate = 3-methyl-2-oxobutanoate + L-glutamate [RHEA:24813]
  L-isoleucine + 2-oxoglutarate = (S)-3-methyl-2-oxopentanoate + L-glutamate [RHEA:24801]
Step 4 of 4: branched-chain-amino-acid transaminase (EC 2.6.1.42). Genes: ilvE (DFR41_101629, A0A370FNN3)
  L-valine + 2-oxoglutarate = 3-methyl-2-oxobutanoate + L-glutamate [RHEA:24813]
  L-isoleucine + 2-oxoglutarate = (S)-3-methyl-2-oxopentanoate + L-glutamate [RHEA:24801]
  L-leucine + 2-oxoglutarate = 4-methyl-2-oxopentanoate + L-glutamate [RHEA:18321]

Not placed at a step:
Other members. Genes: DFR41_1109 (A0A370F9A3)

Pathway: L-isoleucine biosynthesis (amino-acid biosynthesis) in Pseudacidovorax intermedius.
